GDP-L-fucose biosynthesis via de novo pathway in Streptomyces tirandamycinicus

Class: Nucleotide-sugar biosynthesis. Proteins placed by automatic annotation (unreviewed entries).

Sub-pathway: GDP-L-fucose from GDP-alpha-D-mannose
Step 2 of 2: GDP-L-fucose synthase (EC 1.1.1.271). Genes: fcl (DDW44_25810, A0A2S1SZI5)
  GDP-beta-L-fucose + NADP(+) = GDP-4-dehydro-alpha-D-rhamnose + NADPH + H(+) [RHEA:18885]
